Organism: Secale cereale
Source: MapMan bin assignment (PLAZA 5.0)

Genes assigned to this bin (2):
- GWHGASIY002016
- GWHGASIY037415

MapMan bin: Protein homeostasis > ubiquitin-proteasome system > N-degron pathways > Pro/N-degron pathway > GID ubiquitination complex > ubiquitin-conjugating component GID3
Identifier: 19.2.1.3.1.3
Parent bin: Protein homeostasis > ubiquitin-proteasome system > N-degron pathways > Pro/N-degron pathway > GID ubiquitination complex
